Carbon fixation in photosynthetic organisms - Nitrobacter vulgaris MLSD-S22
KEGG pathway nvb00710
Organism: Nitrobacter vulgaris MLSD-S22
The steps and any description are KEGG's general ones. This genome's genes are matched to them by orthology.
Only part of this genome's gene assignments is listed here.
Class: Metabolism > Energy metabolism

[Reactions]
- 3-Phospho-D-glyceroyl phosphate => D-Glyceraldehyde 3-phosphate. D-Glyceraldehyde 3-phosphate + Orthophosphate + NAD+ <=> 3-Phospho-D-glyceroyl phosphate + NADH + H+ (R01061, EC 1.2.1.12). Catalysed by glyceraldehyde 3-phosphate dehydrogenase (phosphorylating): gap (ACS5HD_20005).
- Pyruvate => Phosphoenolpyruvate. ATP + Pyruvate + Orthophosphate <=> AMP + Phosphoenolpyruvate + Diphosphate (R00206, EC 2.7.9.1). Catalysed by pyruvate, orthophosphate dikinase: ppdK (ACS5HD_19830).
